A KEGG organism pathway
Organism: Nocardioides baekrokdamisoli (Prokaryotes > Bacteria > Actinomycetota > Nocardioides)
Derived from the reference map by orthology, which does not show that the pathway is active here.
Only part of this genome's gene assignments is listed here.

Reactions:
* L-Tyrosine => L-Tyrosyl-tRNA(Tyr). ATP + L-Tyrosine + tRNA(Tyr) <=> AMP + Diphosphate + L-Tyrosyl-tRNA(Tyr) (R02918, EC 6.1.1.1). Catalysed by tyrosyl-tRNA synthetase: tyrS (Back2_03480).
* L-Alanine => L-Alanyl-tRNA. ATP + L-Alanine + tRNA(Ala) <=> AMP + Diphosphate + L-Alanyl-tRNA (R03038, EC 6.1.1.7). Catalysed by alanyl-tRNA synthetase: alaS (Back2_06000).
* L-Arginine => L-Arginyl-tRNA(Arg). ATP + L-Arginine + tRNA(Arg) <=> AMP + Diphosphate + L-Arginyl-tRNA(Arg) (R03646, EC 6.1.1.19). Catalysed by arginyl-tRNA synthetase: argS (Back2_06490).
* L-Asparaginyl-tRNA(Asn) => L-Aspartyl-tRNA(Asn). L-Asparaginyl-tRNA(Asn) + L-Glutamate + Orthophosphate + ADP <=> L-Aspartyl-tRNA(Asn) + L-Glutamine + ATP + H2O (R04212, EC 6.3.5.6). Catalysed by aspartyl-tRNA(Asn)/glutamyl-tRNA(Gln) amidotransferase subunit A: gatA (Back2_23940); aspartyl-tRNA(Asn)/glutamyl-tRNA(Gln) amidotransferase subunit B: gatB (Back2_23950); aspartyl-tRNA(Asn)/glutamyl-tRNA(Gln) amidotransferase subunit C: gatC (Back2_23930).
* L-Cysteine => L-Cysteinyl-tRNA(Cys). ATP + L-Cysteine + tRNA(Cys) <=> AMP + Diphosphate + L-Cysteinyl-tRNA(Cys) (R03650, EC 6.1.1.16). Catalysed by cysteinyl-tRNA synthetase: cysS_2 (Back2_13160).
* Glutaminyl-tRNA => L-Glutamyl-tRNA(Gln). Glutaminyl-tRNA + L-Glutamate + Orthophosphate + ADP <=> L-Glutamyl-tRNA(Gln) + L-Glutamine + ATP + H2O (R03905, EC 6.3.5.7). Catalysed by aspartyl-tRNA(Asn)/glutamyl-tRNA(Gln) amidotransferase subunit A: gatA; aspartyl-tRNA(Asn)/glutamyl-tRNA(Gln) amidotransferase subunit B: gatB; aspartyl-tRNA(Asn)/glutamyl-tRNA(Gln) amidotransferase subunit C: gatC.
* Glycine => Glycyl-tRNA(Gly). ATP + Glycine + tRNA(Gly) <=> AMP + Diphosphate + Glycyl-tRNA(Gly) (R03654, EC 6.1.1.14). Catalysed by glycyl-tRNA synthetase: glyQS (Back2_03550).
* L-Histidine => L-Histidyl-tRNA(His). ATP + L-Histidine + tRNA(His) <=> AMP + Diphosphate + L-Histidyl-tRNA(His) (R03655, EC 6.1.1.21). Catalysed by histidyl-tRNA synthetase: Back2_06120.
* L-Isoleucine => L-Isoleucyl-tRNA(Ile). ATP + L-Isoleucine + tRNA(Ile) <=> AMP + Diphosphate + L-Isoleucyl-tRNA(Ile) (R03656, EC 6.1.1.5). Catalysed by isoleucyl-tRNA synthetase: ileS (Back2_10100).
* L-Leucine => L-Leucyl-tRNA. ATP + L-Leucine + tRNA(Leu) <=> AMP + Diphosphate + L-Leucyl-tRNA (R03657, EC 6.1.1.4). Catalysed by leucyl-tRNA synthetase: leuS (Back2_03930).
* L-Lysine => L-Lysyl-tRNA. ATP + L-Lysine + tRNA(Lys) <=> AMP + Diphosphate + L-Lysyl-tRNA (R03658, EC 6.1.1.6). Catalysed by lysyl-tRNA synthetase, class II: lysS (Back2_15450), Back2_16280.
* L-Methionine => L-Methionyl-tRNA. ATP + L-Methionine + tRNA(Met) <=> AMP + Diphosphate + L-Methionyl-tRNA (R03659, EC 6.1.1.10). Catalysed by methionyl-tRNA synthetase: metG (Back2_08350).
* L-Methionyl-tRNA + 10-Formyltetrahydrofolate <=> Tetrahydrofolate + N-Formylmethionyl-tRNA (R03940, EC 2.1.2.9). Catalysed by methionyl-tRNA formyltransferase: fmt (Back2_05640).
* L-Phenylalanine => L-Phenylalanyl-tRNA(Phe). ATP + L-Phenylalanine + tRNA(Phe) <=> AMP + Diphosphate + L-Phenylalanyl-tRNA(Phe) (R03660, EC 6.1.1.20). Catalysed by phenylalanyl-tRNA synthetase alpha chain: pheS (Back2_26490); phenylalanyl-tRNA synthetase beta chain: pheT (Back2_26500).
* L-Proline => L-Prolyl-tRNA(Pro). ATP + L-Proline + tRNA(Pro) <=> AMP + Diphosphate + L-Prolyl-tRNA(Pro) (R03661, EC 6.1.1.15). Catalysed by prolyl-tRNA synthetase: proS (Back2_25310).
* L-Serine => L-Seryl-tRNA(Ser). ATP + L-Serine + tRNA(Ser) <=> AMP + Diphosphate + L-Seryl-tRNA(Ser) (R03662, EC 6.1.1.11). Catalysed by seryl-tRNA synthetase: serS (Back2_16060).
* L-Threonine => L-Threonyl-tRNA(Thr). ATP + L-Threonine + tRNA(Thr) <=> AMP + Diphosphate + L-Threonyl-tRNA(Thr) (R03663, EC 6.1.1.3). Catalysed by threonyl-tRNA synthetase: thrS (Back2_04570).
* L-Tryptophan => L-Tryptophanyl-tRNA(Trp). ATP + L-Tryptophan + tRNA(Trp) <=> AMP + Diphosphate + L-Tryptophanyl-tRNA(Trp) (R03664, EC 6.1.1.2). Catalysed by tryptophanyl-tRNA synthetase: trpS (Back2_09150).
* L-Valine => L-Valyl-tRNA(Val). ATP + L-Valine + tRNA(Val) <=> AMP + Diphosphate + L-Valyl-tRNA(Val) (R03665, EC 6.1.1.9). Catalysed by valyl-tRNA synthetase: valS (Back2_23570).
* L-Aspartate => L-Aspartyl-tRNA(Asp). tRNA(Asp) + L-Aspartate + ATP <=> L-Aspartyl-tRNA(Asp) + Diphosphate + AMP (R05577, EC 6.1.1.12). Catalysed by aspartyl-tRNA synthetase: aspS (Back2_06110).
* L-Glutamate => L-Glutamyl-tRNA(Glu). tRNA(Glu) + L-Glutamate + ATP <=> L-Glutamyl-tRNA(Glu) + Diphosphate + AMP (R05578, EC 6.1.1.17). Catalysed by glutamyl-tRNA synthetase: gltX (Back2_24510).
* L-Serine => L-Seryl-tRNA(Sec). ATP + L-Serine + tRNA(Sec) <=> AMP + Diphosphate + L-Seryl-tRNA(Sec) (R08218, EC 6.1.1.11). Catalysed by seryl-tRNA synthetase: serS.

Other genes on the map:
* Back2_t00070: tRNA-Asn [K14220]
* Back2_t00030: tRNA-Cys [K14222]
* Back2_t00400: tRNA-Gln [K14223]
* Back2_t00440: tRNA-Gln [K14223]
* Back2_t00250: tRNA-Glu [K14224]
* Back2_t00300: tRNA-Ile [K14227]
* Back2_t00260: tRNA-Phe [K14231]

This pathway is Aminoacyl-tRNA biosynthesis - Nocardioides baekrokdamisoli.
KEGG pathway nbe00970
Class: Genetic Information Processing > Translation
